# Protein export - Marinimicrobium sp. C6131
KEGG pathway mke03060
Organism: Marinimicrobium sp. C6131 (Prokaryotes > Bacteria > other Gammaproteobacteria > Marinimicrobium)
Derived from the reference map by orthology, which does not show that the pathway is active here.
Class: Genetic Information Processing > Folding, sorting and degradation

Genes
- secY (OOT55_00885): preprotein translocase subunit SecY [K03076]
- secE (OOT55_00720): preprotein translocase subunit SecE [K03073]
- secG (OOT55_00275): preprotein translocase subunit SecG [K03075]
- secD (OOT55_03385): protein translocase subunit SecD [K03072]
- secF (OOT55_03390): protein translocase subunit SecF [K03074]
- secD (OOT55_05150): protein translocase subunit SecD [K12257]
- yajC (OOT55_05540): preprotein translocase subunit YajC [K03210]
- yidC (OOT55_13970): membrane protein insertase YidC [K03217]
- secA (OOT55_08485): preprotein translocase subunit SecA [K03070; EC 7.4.2.8]
- secB (OOT55_11715): protein-export chaperone SecB [K03071]
- ffh (OOT55_05410): signal recognition particle protein [K03106; EC 3.6.5.4]
- ffs (OOT55_02220): signal recognition particle sRNA small type [K01983]
- ftsY (OOT55_12730): signal recognition particle-docking protein FtsY [K03110]
- tatA (OOT55_11255): twin-arginine translocase TatA/TatE family subunit [K03116]
- tatC (OOT55_11265): twin-arginine translocase subunit TatC [K03118]
- lepB (OOT55_06990): signal peptidase I [K03100; EC 3.4.21.89]
- lspA (OOT55_01130): signal peptidase II [K03101; EC 3.4.23.36]
- lspA (OOT55_13085): signal peptidase II [K03101; EC 3.4.23.36]
